Organism: Nocardia puris. Proteins placed by automatic annotation (unreviewed entries).

Sub-pathway: 5-aminolevulinate from L-glutamyl-tRNA(Glu)
Step 1 of 2: glutamyl-tRNA reductase (EC 1.2.1.70). Genes: hemA (DFR74_105139, A0A366DKX7)
  (S)-4-amino-5-oxopentanoate + tRNA(Glu) + NADP(+) = L-glutamyl-tRNA(Glu) + NADPH + H(+) [RHEA:12344]
Step 2 of 2: glutamate-1-semialdehyde 2,1-aminomutase (EC 5.4.3.8). Genes: hemL (DFR74_105151, A0A366DMT2)
  (S)-4-amino-5-oxopentanoate = 5-aminolevulinate [RHEA:14265]

Sub-pathway: coproporphyrinogen-III from 5-aminolevulinate
Step 1 of 4: porphobilinogen synthase (EC 4.2.1.24). Genes: DFR74_11517 (A0A366D6P9), DFR74_105143 (A0A366DL19)
  2 5-aminolevulinate = porphobilinogen + 2 H2O + H(+) [RHEA:24064]
Step 4 of 4: uroporphyrinogen decarboxylase (EC 4.1.1.37). Genes: hemE (DFR74_101414, A0A366E3P0)
  uroporphyrinogen III + 4 H(+) = coproporphyrinogen III + 4 CO2 [RHEA:19865]

Pathway: protoporphyrin-IX biosynthesis (porphyrin-containing compound metabolism) in Nocardia puris.
